Vitamins and Cofactor Biosynthesis in Cobetia marina JCM 21022
Subsystem of EMBL GEMs Cobetia marina JCM 21022, a genome-scale metabolic model of Cobetia marina JCM 21022. It holds 3 reactions and 4 genes.
The model file names no subsystems; reactions are grouped by the subsystem or pathway that their identifiers have in BiGG, VMH, KEGG or MetaCyc, so a group may be only a fragment of its pathway.

1. Acyl Carrier Protein Synthase, EC 3.6.1.-
   CoA + H2O → 2 H+ + Pantetheine 4'-phosphate + Adenosine 3',5'-bisphosphate  (cytosol)
   Genes: BFX80_RS04260 [WP_077375099_1]

2. 5,10-methylenetetrahydrofolate reductase (FADH2), EC 1.7.99.5
   FADH2 + H+ + 5,10-Methylenetetrahydrofolate → 5-Methyltetrahydrofolate + FAD  (cytosol)
   Genes: WP_077371755.1 or BFX80_RS06415 [WP_084208268_1]

3. Phosphopantothenate-cysteine ligase, EC 6.3.2.5
   D-4'-Phosphopantothenate + CTP + L-Cysteine → N-((R)-4-Phosphopantothenoyl)-L-cysteine + CDP + H+ + Phosphate  (cytosol)
   Genes: coaBC [WP_084209576_1]

Genes: BFX80_RS04260, WP_077371755.1, BFX80_RS06415, coaBC